# Vesicle trafficking > ER export trafficking > Coat protein II (COPII) coatomer machinery > coat protein complex > scaffolding component Sec31

Organism: Sequoiadendron giganteum
Source: MapMan bin assignment (PLAZA 5.0)

Genes assigned to this bin (16):
SEGI_39250, SEGI_31101, SEGI_16606, SEGI_28955, SEGI_13967, SEGI_14216, SEGI_38798, SEGI_06746, SEGI_16854, SEGI_34610, SEGI_40587, SEGI_21503, SEGI_01925, SEGI_39515, SEGI_29278, SEGI_00489

Identifier: 22.1.1.1.2
Parent bin: Vesicle trafficking > ER export trafficking > Coat protein II (COPII) coatomer machinery > coat protein complex
